Starch and sucrose metabolism - Sanguibacter biliveldensis
KEGG pathway sbil00500
Organism: Sanguibacter biliveldensis (Prokaryotes > Bacteria > Actinomycetota > Sanguibacter)
Projected from a reference pathway through KEGG orthologs, so not all of it need apply to this organism.
Only part of this genome's gene assignments is listed here.
Class: Metabolism > Carbohydrate metabolism

[Trehalose biosynthesis, D-glucose-1P => trehalose (module M00565, partly present)]
1. D-Glucose 1-phosphate => ADP-glucose. ATP + D-Glucose 1-phosphate <=> Diphosphate + ADP-glucose (R00948, EC 2.7.7.27). Catalysed by glucose-1-phosphate adenylyltransferase: SANBI_002134.
2. ADP-glucose => Amylose. Reaction R02421.
3. Amylose <=> Starch (R02110, EC 2.4.1.18). Catalysed by 1,4-alpha-glucan branching enzyme: glgB (SANBI_001023).
4. Starch => Maltodextrin. Starch + n H2O <=> (n+1) Maltodextrin (R11261, EC 3.2.1.68). Catalysed by isoamylase: glgX (SANBI_001030), glgX (SANBI_001594).
5. Maltodextrin <=> 1-alpha-D-[(1->4)-alpha-D-Glucosyl](n-1)-alpha-D-glucopyranoside (R01824, EC 5.4.99.15). Catalysed by (1->4)-alpha-D-glucan 1-alpha-D-glucosylmutase: treY (SANBI_001593).
6. 1-alpha-D-[(1->4)-alpha-D-Glucosyl](n-1)-alpha-D-glucopyranoside => alpha,alpha-Trehalose. 1-alpha-D-[(1->4)-alpha-D-Glucosyl](n-1)-alpha-D-glucopyranoside + H2O <=> alpha,alpha-Trehalose + Maltodextrin (R11256, EC 3.2.1.141). Catalysed by maltooligosyltrehalose trehalohydrolase: treZ (SANBI_001592).

[Glycogen degradation, glycogen => glucose-6P (module M00855, partly present)]
1. Starch => D-Glucose 1-phosphate. Starch + Orthophosphate <=> Amylose + D-Glucose 1-phosphate (R02111, EC 2.4.1.1). Catalysed by glycogen phosphorylase: glgP (SANBI_001027); 4-alpha-glucanotransferase: malQ (SANBI_002419).
2. D-Glucose 1-phosphate <=> D-Glucose 6-phosphate (R08639, EC 5.4.2.2). Catalysed by phosphoglucomutase: pgm (SANBI_000158).

[Further reactions]
D-Glucose 1-phosphate => UDP-glucose. UTP + D-Glucose 1-phosphate <=> Diphosphate + UDP-glucose (R00289, EC 2.7.7.9). Catalysed by UTP--glucose-1-phosphate uridylyltransferase: SANBI_001944.
D-Glucose => D-Glucose 6-phosphate. ATP + D-Glucose <=> ADP + D-Glucose 6-phosphate (R00299, EC 2.7.1.2). Catalysed by glucokinase: SANBI_000064, SANBI_000194, SANBI_001504.
D-Glucose 6-phosphate <=> D-Fructose 6-phosphate (R00771, EC 5.3.1.9). Catalysed by glucose-6-phosphate isomerase: pgi (SANBI_000482).
UDP-glucose + D-Glucose 6-phosphate => alpha,alpha'-Trehalose 6-phosphate. UDP-glucose + alpha-D-Glucose 6-phosphate <=> UDP + alpha,alpha'-Trehalose 6-phosphate (R02737, EC 2.4.1.15). Catalysed by trehalose 6-phosphate synthase: SANBI_003114.
alpha,alpha'-Trehalose 6-phosphate => alpha,alpha-Trehalose. alpha,alpha'-Trehalose 6-phosphate + H2O <=> alpha,alpha-Trehalose + Orthophosphate (R02778, EC 3.1.3.12). Catalysed by trehalose 6-phosphate phosphatase: otsB (SANBI_003115).
alpha,alpha-Trehalose => alpha,alpha'-Trehalose 6-phosphate. alpha,alpha-Trehalose + Protein N(pi)-phospho-L-histidine <=> alpha,alpha'-Trehalose 6-phosphate + Protein histidine (R02780, EC 2.7.1.201). Catalysed by sugar PTS system EIIA component: SANBI_002421.
D-Glucose 1-phosphate + ADP-glucose => alpha-Maltose 1-phosphate. ADP-glucose + D-Glucose 1-phosphate <=> ADP + alpha-Maltose 1-phosphate (R11530, EC 2.4.1.342). Catalysed by alpha-maltose-1-phosphate synthase: glgA (SANBI_002133).
alpha-Maltose 1-phosphate => Amylose. alpha-Maltose 1-phosphate + Amylose(n) <=> Orthophosphate + Amylose(n+2) (R09994, EC 2.4.99.16). Catalysed by starch synthase (maltosyl-transferring): SANBI_001026.
Cellobiose => D-Glucose. Cellobiose + H2O <=> 2 D-Glucose (R00306, EC 3.2.1.21). Catalysed by beta-glucosidase: SANBI_000219, SANBI_000221, SANBI_000222, SANBI_000417, SANBI_000994, SANBI_001910, SANBI_003444; beta-glucosidase: SANBI_000823, SANBI_001004.
6-Phospho-beta-D-glucosyl-(1,4)-D-glucose => D-Glucose 6-phosphate + D-Glucose. 6-Phospho-beta-D-glucosyl-(1,4)-D-glucose + H2O <=> D-Glucose + D-Glucose 6-phosphate (R00839, EC 3.2.1.86). Catalysed by 6-phospho-beta-glucosidase: SANBI_002754.
Cellulose => Cellodextrin. Cellulose + H2O <=> Cellulose + Cellodextrin (R11307, EC 3.2.1.4). Catalysed by endoglucanase: SANBI_000150, SANBI_001458.
Cellodextrin => Cellobiose + D-Glucose. Cellodextrin + (n-2) H2O <=> (n-2) D-Glucose + Cellobiose (R02887, EC 3.2.1.21). Catalysed by beta-glucosidase: SANBI_000219, SANBI_000221, SANBI_000222, SANBI_000417, SANBI_000994, SANBI_001910, SANBI_003444; beta-glucosidase: SANBI_000823, SANBI_001004.
Cellodextrin <=> Cellobiose (R11308, EC 3.2.1.4). Catalysed by endoglucanase: SANBI_000150, SANBI_001458.
Starch <=> Dextrin + Maltose (R02112, EC 3.2.1.1, 3.2.1.133). Catalysed by cyclomaltodextrinase / maltogenic alpha-amylase / neopullulanase: SANBI_002415; maltose alpha-D-glucosyltransferase / alpha-amylase: treS (SANBI_001025).
Maltose => D-Glucose. Maltose + H2O <=> 2 D-Glucose (R00028, EC 3.2.1.20). Catalysed by alpha-glucosidase: SANBI_001349, SANBI_001354.
Maltose <=> alpha,alpha-Trehalose (R01557, EC 5.4.99.16). Catalysed by maltose alpha-D-glucosyltransferase / alpha-amylase: treS.
Maltose => Maltose 6'-phosphate. Protein N(pi)-phospho-L-histidine + Maltose <=> Protein histidine + Maltose 6'-phosphate (R04111, EC 2.7.1.208). Catalysed by sugar PTS system EIIA component: SANBI_002421.
Maltose => D-Glucose + Amylose. Amylose + n D-Glucose <=> n Maltose (R05196, EC 2.4.1.25). Catalysed by 4-alpha-glucanotransferase: malQ.
Maltose => alpha-Maltose 1-phosphate. ATP + Maltose <=> ADP + alpha-Maltose 1-phosphate (R09945, EC 2.7.1.175). Catalysed by maltokinase: SANBI_001024.
Dextrin => D-Glucose. Dextrin + H2O <=> D-Glucose + Dextrin (R01791, EC 3.2.1.10). Catalysed by oligo-1,6-glucosidase: SANBI_003097.
Cyclomaltodextrin => Maltodextrin. Cyclomaltodextrin + H2O <=> Maltodextrin (R03122, EC 3.2.1.54). Catalysed by cyclomaltodextrinase / maltogenic alpha-amylase / neopullulanase: SANBI_002415.
Maltodextrin => Maltose. Maltodextrin + H2O <=> Maltose (R11262, EC 3.2.1.1, 3.2.1.133). Catalysed by cyclomaltodextrinase / maltogenic alpha-amylase / neopullulanase: SANBI_002415; maltose alpha-D-glucosyltransferase / alpha-amylase: treS.
Sucrose => D-Glucose + D-Fructose. Sucrose + H2O <=> D-Fructose + D-Glucose (R00801, EC 3.2.1.10, 3.2.1.20, 3.2.1.26). Catalysed by oligo-1,6-glucosidase: SANBI_003097; alpha-glucosidase: SANBI_001349, SANBI_001354; beta-fructofuranosidase: SANBI_001197.
D-Fructose => D-Fructose 6-phosphate. ATP + D-Fructose <=> ADP + D-Fructose 6-phosphate (R00760, EC 2.7.1.4). Catalysed by fructokinase: SANBI_000289, SANBI_002600.
Sucrose 6-phosphate => D-Fructose + D-Glucose 6-phosphate. Sucrose 6-phosphate + H2O <=> D-Fructose + D-Glucose 6-phosphate (R03921, EC 3.2.1.26). Catalysed by beta-fructofuranosidase: SANBI_001197.
Isomaltose => D-Glucose. Isomaltose + H2O <=> alpha-D-Glucose + D-Glucose (R01718, EC 3.2.1.10). Catalysed by oligo-1,6-glucosidase: SANBI_003097.
beta-D-Glucoside => D-Glucose. beta-D-Glucoside + H2O <=> D-Glucose + ROH (R03527, EC 3.2.1.21). Catalysed by beta-glucosidase: SANBI_000219, SANBI_000221, SANBI_000222, SANBI_000417, SANBI_000994, SANBI_001910, SANBI_003444; beta-glucosidase: SANBI_000823, SANBI_001004.
